A KEGG organism pathway
Organism: Metapseudomonas furukawaii (Prokaryotes > Bacteria > other Gammaproteobacteria > Metapseudomonas)
Genes are placed on KEGG's reference pathway by orthology. The organism may not use every step.

## Reaction sequence 1 (genes listed for only part of it)
1. L-Glutamate => 4-Aminobutanoate. Reaction R00261. No gene is listed for this step.
2. 4-Aminobutanoate <=> Succinate semialdehyde. 4-Aminobutanoate + 2-Oxoglutarate <=> Succinate semialdehyde + L-Glutamate (R01648, EC 2.6.1.19). Catalysed by 5-aminovalerate/4-aminobutyrate aminotransferase: KF707C_1190, KF707C_14180, KF707C_41160. Alternatively: 4-Aminobutanoate + Pyruvate <=> Succinate semialdehyde + L-Alanine (R10178, EC 2.6.1.96). Catalysed by 4-aminobutyrate---pyruvate transaminase: KF707C_14190.
3. Succinate semialdehyde => Succinate. Succinate semialdehyde + NAD+ + H2O <=> Succinate + NADH + H+ (R00713, EC 1.2.1.16, 1.2.1.24). Catalysed by succinate-semialdehyde dehydrogenase / glutarate-semialdehyde dehydrogenase: KF707C_1170, KF707C_14170, KF707C_41170; succinate-semialdehyde dehydrogenase: KF707C_28600. Alternatively: Succinate semialdehyde + NADP+ + H2O <=> Succinate + NADPH + H+ (R00714, EC 1.2.1.16, 1.2.1.79). Catalysed by succinate-semialdehyde dehydrogenase / glutarate-semialdehyde dehydrogenase: KF707C_1170, KF707C_14170, KF707C_41170; succinate-semialdehyde dehydrogenase: KF707C_28600.

## Further reactions
L-Glutamate <=> Ammonia + 2-Oxoglutarate. L-Glutamate + NAD+ + H2O <=> 2-Oxoglutarate + Ammonia + NADH + H+ (R00243, EC 1.4.1.2). Catalysed by glutamate dehydrogenase: KF707C_35110.
L-Glutamate <=> Ammonia + 2-Oxoglutarate. L-Glutamate + NADP+ + H2O <=> 2-Oxoglutarate + Ammonia + NADPH + H+ (R00248, EC 1.4.1.13, 1.4.1.4). Catalysed by glutamate dehydrogenase (NADP+): KF707C_8300; glutamate synthase (NADPH) large chain: KF707C_52830; glutamate synthase (NADPH) small chain: KF707C_52820.
L-Glutamine + 2-Oxoglutarate => L-Glutamate. 2 L-Glutamate + NADP+ <=> L-Glutamine + 2-Oxoglutarate + NADPH + H+ (R00114, EC 1.4.1.13). Catalysed by glutamate synthase (NADPH) large chain: KF707C_52830; glutamate synthase (NADPH) small chain: KF707C_52820.
L-Glutamate => L-Glutamine. ATP + L-Glutamate + Ammonia <=> ADP + Orthophosphate + L-Glutamine (R00253, EC 6.3.1.2). Catalysed by glutamine synthetase: KF707C_14100, KF707C_16480, KF707C_17380, KF707C_1930, KF707C_1960, KF707C_30340, KF707C_42200, KF707C_4520, KF707C_53640, KF707C_56620.
L-Glutamine => Ammonia + L-Glutamate. L-Glutamine + H2O <=> L-Glutamate + Ammonia (R00256, EC 3.5.1.2, 6.3.5.5). Catalysed by glutaminase: KF707C_33580; carbamoyl-phosphate synthase large subunit: KF707C_49220; carbamoyl-phosphate synthase small subunit: KF707C_49230.
L-Glutamine => Carbamoyl phosphate. 2 ATP + L-Glutamine + HCO3- + H2O <=> 2 ADP + Orthophosphate + L-Glutamate + Carbamoyl phosphate (R00575, EC 6.3.5.5). Catalysed by carbamoyl-phosphate synthase large subunit: KF707C_49220; carbamoyl-phosphate synthase small subunit: KF707C_49230.
2-Oxoglutaramate => 2-Oxoglutarate. 2-Oxoglutaramate + H2O <=> 2-Oxoglutarate + Ammonia (R00269, EC 3.5.1.3). Catalysed by omega-amidase: KF707C_10760.
L-Glutamine => D-Glucosamine 6-phosphate. L-Glutamine + D-Fructose 6-phosphate <=> L-Glutamate + D-Glucosamine 6-phosphate (R00768, EC 2.6.1.16). Catalysed by glutamine---fructose-6-phosphate transaminase (isomerizing): KF707C_56810.
L-Glutamine => 5-Phosphoribosylamine. 5-Phosphoribosylamine + Diphosphate + L-Glutamate <=> L-Glutamine + 5-Phospho-alpha-D-ribose 1-diphosphate + H2O (R01072, EC 2.4.2.14). Catalysed by amidophosphoribosyltransferase: KF707C_35490.
(S)-1-Pyrroline-5-carboxylate <=> L-Glutamate. (S)-1-Pyrroline-5-carboxylate + NAD+ + 2 H2O <=> L-Glutamate + NADH + H+ (R00707, EC 1.2.1.88). Catalysed by RHH-type transcriptional regulator, proline utilization regulon repressor / proline dehydrogenase / delta 1-pyrroline-5-carboxylate dehydrogenase: KF707C_36040.
(S)-1-Pyrroline-5-carboxylate <=> L-Glutamate. (S)-1-Pyrroline-5-carboxylate + NADP+ + 2 H2O <=> L-Glutamate + NADPH + H+ (R00708, EC 1.2.1.88). Catalysed by RHH-type transcriptional regulator, proline utilization regulon repressor / proline dehydrogenase / delta 1-pyrroline-5-carboxylate dehydrogenase: KF707C_36040.
L-Alanine <=> Pyruvate. L-Alanine + 2-Oxoglutarate <=> Pyruvate + L-Glutamate (R00258, EC 2.6.1.2). Catalysed by alanine-synthesizing transaminase: KF707C_23560.
Pyruvate => L-Alanine. L-Alanine + NAD+ + H2O <=> Pyruvate + Ammonia + NADH + H+ (R00396, EC 1.4.1.1). Catalysed by alanine dehydrogenase: KF707C_26150.
2-Oxosuccinamate => Oxaloacetate. 2-Oxosuccinamate + H2O <=> Oxaloacetate + Ammonia (R00348, EC 3.5.1.3). Catalysed by omega-amidase: KF707C_10760.
L-Aspartate <=> Oxaloacetate. L-Aspartate + 2-Oxoglutarate <=> Oxaloacetate + L-Glutamate (R00355, EC 2.6.1.1). Catalysed by aspartate aminotransferase: KF707C_31790.
L-Aspartate => Oxaloacetate. L-Aspartate + H2O + Oxygen <=> Oxaloacetate + Ammonia + Hydrogen peroxide (R00357, EC 1.4.3.16). Catalysed by L-aspartate oxidase: KF707C_13440.
L-Asparagine => L-Aspartate. L-Asparagine + H2O <=> L-Aspartate + Ammonia (R00485, EC 3.5.1.1). Catalysed by L-asparaginase: KF707C_56350.
L-Aspartate => Fumarate. L-Aspartate <=> Fumarate + Ammonia (R00490, EC 4.3.1.1). Catalysed by aspartate ammonia-lyase: KF707C_56260.
L-Aspartate <=> L-Asparagine. ATP + L-Aspartate + L-Glutamine + H2O <=> AMP + Diphosphate + L-Asparagine + L-Glutamate (R00578, EC 6.3.5.4). Catalysed by asparagine synthase (glutamine-hydrolysing): KF707C_21670, KF707C_43050.
L-Aspartate => N6-(1,2-Dicarboxyethyl)-AMP. GTP + IMP + L-Aspartate <=> GDP + Orthophosphate + N6-(1,2-Dicarboxyethyl)-AMP (R01135, EC 6.3.4.4). Catalysed by adenylosuccinate synthase: KF707C_51930.
N6-(1,2-Dicarboxyethyl)-AMP => Fumarate. N6-(1,2-Dicarboxyethyl)-AMP <=> Fumarate + AMP (R01083, EC 4.3.2.2). Catalysed by adenylosuccinate lyase: KF707C_26460.
L-Aspartate => N-Carbamoyl-L-aspartate. Carbamoyl phosphate + L-Aspartate <=> Orthophosphate + N-Carbamoyl-L-aspartate (R01397, EC 2.1.3.2). Catalysed by aspartate carbamoyltransferase catalytic subunit: KF707C_3000.
L-Aspartate => N-(L-Arginino)succinate. ATP + L-Citrulline + L-Aspartate <=> AMP + Diphosphate + N-(L-Arginino)succinate (R01954, EC 6.3.4.5). Catalysed by argininosuccinate synthase: KF707C_13000.
N-(L-Arginino)succinate => Fumarate. N-(L-Arginino)succinate <=> Fumarate + L-Arginine (R01086, EC 4.3.2.1). Catalysed by argininosuccinate lyase: KF707C_54970.

Name of this pathway: Alanine, aspartate and glutamate metabolism - Metapseudomonas furukawaii
KEGG pathway pfuw00250
Class: Metabolism > Amino acid metabolism
